A KEGG organism pathway
Organism: Terrisporobacter petrolearius (Prokaryotes > Bacteria > Clostridia > Terrisporobacter)
Projected from a reference pathway through KEGG orthologs, so not all of it need apply to this organism.

## Reactions
- UDP-N-acetyl-alpha-D-glucosamine => UDP-N-acetyl-3-(1-carboxyvinyl)-D-glucosamine. Phosphoenolpyruvate + UDP-N-acetyl-alpha-D-glucosamine <=> UDP-N-acetyl-3-(1-carboxyvinyl)-D-glucosamine + Orthophosphate (R00660, EC 2.5.1.7). Catalysed by UDP-N-acetylglucosamine 1-carboxyvinyltransferase: murAA (TPHSE_30710), murA1 (TPHSE_38830).
- UDP-N-acetyl-3-(1-carboxyvinyl)-D-glucosamine => UDP-N-acetylmuramate. UDP-N-acetylmuramate + NAD+ <=> UDP-N-acetyl-3-(1-carboxyvinyl)-D-glucosamine + NADH + H+ (R03191, EC 1.3.1.98). Catalysed by UDP-N-acetylmuramate dehydrogenase: murB (TPHSE_03020).
- UDP-N-acetylmuramate => UDP-N-acetylmuramoyl-L-alanine. ATP + UDP-N-acetylmuramate + L-Alanine <=> ADP + Orthophosphate + UDP-N-acetylmuramoyl-L-alanine (R03193, EC 6.3.2.8). Catalysed by UDP-N-acetylmuramate--alanine ligase: murC (TPHSE_02120).
- UDP-N-acetylmuramoyl-L-alanine => UDP-N-acetylmuramoyl-L-alanyl-D-glutamate. ATP + UDP-N-acetylmuramoyl-L-alanine + D-Glutamate <=> ADP + Orthophosphate + UDP-N-acetylmuramoyl-L-alanyl-D-glutamate (R02783, EC 6.3.2.9). Catalysed by UDP-N-acetylmuramoylalanine--D-glutamate ligase: murD (TPHSE_30740).
- UDP-N-acetylmuramoyl-L-alanyl-gamma-D-glutamyl-L-lysine + D-Alanyl-D-alanine => UDPMurNAc(oyl-L-Ala-D-gamma-Glu-L-Lys-D-Ala-D-Ala). ATP + UDP-N-acetylmuramoyl-L-alanyl-gamma-D-glutamyl-L-lysine + D-Alanyl-D-alanine <=> ADP + Orthophosphate + UDPMurNAc(oyl-L-Ala-D-gamma-Glu-L-Lys-D-Ala-D-Ala) (R04573, EC 6.3.2.10). Catalysed by UDP-N-acetylmuramoyl-tripeptide--D-alanyl-D-alanine ligase: murF (TPHSE_30760).
- UDPMurNAc(oyl-L-Ala-D-gamma-Glu-L-Lys-D-Ala-D-Ala) + di-trans,poly-cis-Undecaprenyl phosphate => MurAc(oyl-L-Ala-D-gamma-Glu-L-Lys-D-Ala-D-Ala)-diphospho-undecaprenol. UDPMurNAc(oyl-L-Ala-D-gamma-Glu-L-Lys-D-Ala-D-Ala) + di-trans,poly-cis-Undecaprenyl phosphate <=> UMP + MurAc(oyl-L-Ala-D-gamma-Glu-L-Lys-D-Ala-D-Ala)-diphospho-undecaprenol (R05629, EC 2.7.8.13). Catalysed by phospho-N-acetylmuramoyl-pentapeptide-transferase: mraY (TPHSE_30750).
- MurAc(oyl-L-Ala-D-gamma-Glu-L-Lys-D-Ala-D-Ala)-diphospho-undecaprenol => Undecaprenyl-diphospho-N-acetylmuramoyl-(N-acetylglucosamine)-L-alanyl-gamma-D-glutamyl-L-lysyl-D-alanyl-D-alanine. MurAc(oyl-L-Ala-D-gamma-Glu-L-Lys-D-Ala-D-Ala)-diphospho-undecaprenol + UDP-N-acetyl-alpha-D-glucosamine <=> Undecaprenyl-diphospho-N-acetylmuramoyl-(N-acetylglucosamine)-L-alanyl-gamma-D-glutamyl-L-lysyl-D-alanyl-D-alanine + UDP (R05662, EC 2.4.1.227). Catalysed by UDP-N-acetylglucosamine--N-acetylmuramyl-(pentapeptide) pyrophosphoryl-undecaprenol N-acetylglucosamine transferase: murG (TPHSE_30720).
- UDP-N-acetylmuramoyl-L-alanyl-D-glutamate => UDP-N-acetylmuramoyl-L-alanyl-gamma-D-glutamyl-meso-2,6-diaminopimelate. ATP + UDP-N-acetylmuramoyl-L-alanyl-D-glutamate + meso-2,6-Diaminoheptanedioate <=> ADP + Orthophosphate + UDP-N-acetylmuramoyl-L-alanyl-gamma-D-glutamyl-meso-2,6-diaminopimelate (R02788, EC 6.3.2.13). Catalysed by UDP-N-acetylmuramoyl-L-alanyl-D-glutamate--2,6-diaminopimelate ligase: murE_1 (TPHSE_11580), murE_2 (TPHSE_13810).
- UDP-N-acetylmuramoyl-L-alanyl-gamma-D-glutamyl-meso-2,6-diaminopimelate + D-Alanyl-D-alanine => UDP-N-acetylmuramoyl-L-alanyl-D-glutamyl-6-carboxy-L-lysyl-D-alanyl-D-alanine. ATP + UDP-N-acetylmuramoyl-L-alanyl-gamma-D-glutamyl-meso-2,6-diaminopimelate + D-Alanyl-D-alanine <=> ADP + Orthophosphate + UDP-N-acetylmuramoyl-L-alanyl-D-glutamyl-6-carboxy-L-lysyl-D-alanyl-D-alanine (R04617, EC 6.3.2.10). Catalysed by UDP-N-acetylmuramoyl-tripeptide--D-alanyl-D-alanine ligase: murF.
- UDP-N-acetylmuramoyl-L-alanyl-D-glutamyl-6-carboxy-L-lysyl-D-alanyl-D-alanine + di-trans,poly-cis-Undecaprenyl phosphate => Undecaprenyl-diphospho-N-acetylmuramoyl-L-alanyl-D-glutamyl-meso-2,6-diaminopimeloyl-D-alanyl-D-alanine. UDP-N-acetylmuramoyl-L-alanyl-D-glutamyl-6-carboxy-L-lysyl-D-alanyl-D-alanine + di-trans,poly-cis-Undecaprenyl phosphate <=> UMP + Undecaprenyl-diphospho-N-acetylmuramoyl-L-alanyl-D-glutamyl-meso-2,6-diaminopimeloyl-D-alanyl-D-alanine (R05630, EC 2.7.8.13). Catalysed by phospho-N-acetylmuramoyl-pentapeptide-transferase: mraY.
- Undecaprenyl-diphospho-N-acetylmuramoyl-L-alanyl-D-glutamyl-meso-2,6-diaminopimeloyl-D-alanyl-D-alanine => Undecaprenyl-diphospho-N-acetylmuramoyl-(N-acetylglucosamine)-L-alanyl-D-glutamyl-meso-2,6-diaminopimeloyl-D-alanyl-D-alanine. Undecaprenyl-diphospho-N-acetylmuramoyl-L-alanyl-D-glutamyl-meso-2,6-diaminopimeloyl-D-alanyl-D-alanine + UDP-N-acetyl-alpha-D-glucosamine <=> Undecaprenyl-diphospho-N-acetylmuramoyl-(N-acetylglucosamine)-L-alanyl-D-glutamyl-meso-2,6-diaminopimeloyl-D-alanyl-D-alanine + UDP (R05032, EC 2.4.1.227). Catalysed by UDP-N-acetylglucosamine--N-acetylmuramyl-(pentapeptide) pyrophosphoryl-undecaprenol N-acetylglucosamine transferase: murG.
- UDP-N-acetyl-3-(1-carboxyvinyl)-D-glucosamine => UDP-N-acetylmuramate. UDP-N-acetylmuramate + NADP+ <=> UDP-N-acetyl-3-(1-carboxyvinyl)-D-glucosamine + NADPH + H+ (R03192, EC 1.3.1.98). Catalysed by UDP-N-acetylmuramate dehydrogenase: murB.
- D-Alanine <=> D-Alanyl-D-alanine. ATP + 2 D-Alanine <=> ADP + Orthophosphate + D-Alanyl-D-alanine (R01150, EC 6.3.2.4). Catalysed by D-alanine-D-alanine ligase: ddl (TPHSE_27840).
- trans,trans-Farnesyl diphosphate => di-trans,poly-cis-Undecaprenyl diphosphate. trans,trans-Farnesyl diphosphate + 8 Isopentenyl diphosphate <=> di-trans,poly-cis-Undecaprenyl diphosphate + 8 Diphosphate (R06447, EC 2.5.1.31). Catalysed by undecaprenyl diphosphate synthase: uppS (TPHSE_13500), ispU (TPHSE_21050).
- di-trans,poly-cis-Undecaprenyl diphosphate => di-trans,poly-cis-Undecaprenyl phosphate. di-trans,poly-cis-Undecaprenyl diphosphate + H2O <=> di-trans,poly-cis-Undecaprenyl phosphate + Orthophosphate (R05627, EC 3.6.1.27). Catalysed by undecaprenyl-diphosphatase: uppP (TPHSE_07250).

## Other genes on the map
- ftsW_1 (TPHSE_30730): peptidoglycan glycosyltransferase [K03588; EC 2.4.99.28]
- mtgA (TPHSE_36950): penicillin-binding protein 1A [K05366; EC 2.4.99.28, 3.4.16.4]
- spoVD_1 (TPHSE_29620): penicillin-binding protein 2 [K05515; EC 3.4.16.4]
- mrdA (TPHSE_33270): penicillin-binding protein 2 [K05515; EC 3.4.16.4]
- ftsW_2 (TPHSE_33230): peptidoglycan glycosyltransferase [K05837; EC 2.4.99.28]
- TPHSE_18790: serine-type D-Ala-D-Ala carboxypeptidase (penicillin-binding protein 5/6) [K07258; EC 3.4.16.4]
- dacF_2 (TPHSE_28730): serine-type D-Ala-D-Ala carboxypeptidase (penicillin-binding protein 5/6) [K07258; EC 3.4.16.4]
- dacF_3 (TPHSE_32980): serine-type D-Ala-D-Ala carboxypeptidase (penicillin-binding protein 5/6) [K07258; EC 3.4.16.4]
- spoVD_2 (TPHSE_30770): stage V sporulation protein D (sporulation-specific penicillin-binding protein) [K08384]

The pathway described above: Peptidoglycan biosynthesis - Terrisporobacter petrolearius
KEGG pathway tpet00550
Class: Metabolism > Glycan biosynthesis and metabolism
